Selenocysteinyl-tRNA(Sec) biosynthesis in Desulfoglaeba alkanexedens ALDC

Class: Aminoacyl-tRNA biosynthesis. Proteins placed by automatic annotation (unreviewed entries).

Sub-pathway: L-seryl-tRNA(Sec) from L-serine and tRNA(Sec)
Step 1 of 1: serine--tRNA ligase (EC 6.1.1.11). Genes: serS (FDQ92_07030, A0A4P8L2B9)
  tRNA(Ser) + L-serine + ATP = L-seryl-tRNA(Ser) + AMP + diphosphate + H(+) [RHEA:12292]
  tRNA(Sec) + L-serine + ATP = L-seryl-tRNA(Sec) + AMP + diphosphate + H(+) [RHEA:42580]

Sub-pathway: selenocysteinyl-tRNA(Sec) from L-seryl-tRNA(Sec) (bacterial route)
Step 1 of 1: L-seryl-tRNA(Sec) selenium transferase (EC 2.9.1.1). Genes: selA (FDQ92_09780, A0A4P8L6S4)
  L-seryl-tRNA(Sec) + selenophosphate + H(+) = L-selenocysteinyl-tRNA(Sec) + phosphate [RHEA:22728]
